(R)-pantothenate biosynthesis in Anoxybacillus suryakundensis

Class: Cofactor biosynthesis. Proteins placed by automatic annotation (unreviewed entries).

Sub-pathway: (R)-pantoate from 3-methyl-2-oxobutanoate
Step 1 of 2: 3-methyl-2-oxobutanoate hydroxymethyltransferase (EC 2.1.2.11). Genes: panB (Ga0061060_10461, A0A0K6GL83)
  (6R)-5,10-methylene-5,6,7,8-tetrahydrofolate + 3-methyl-2-oxobutanoate + H2O = 2-dehydropantoate + (6S)-5,6,7,8-tetrahydrofolate [RHEA:11824]
Step 2 of 2: 2-dehydropantoate 2-reductase (EC 1.1.1.169). Genes: Ga0061060_1205 (A0A0K6GQP8)
  (R)-pantoate + NADP(+) = 2-dehydropantoate + NADPH + H(+) [RHEA:16233]

Sub-pathway: beta-alanine from L-aspartate
Step 1 of 1: aspartate 1-decarboxylase (EC 4.1.1.11). Genes: panD (Ga0061060_10459, A0A0K6GLL7)
  L-aspartate + H(+) = beta-alanine + CO2 [RHEA:19497]

Sub-pathway: (R)-pantothenate from (R)-pantoate and beta-alanine
Step 1 of 1: pantoate--beta-alanine ligase (AMP-forming) (EC 6.3.2.1). Genes: panC (Ga0061060_10460, A0A0K6GL44)
  (R)-pantoate + beta-alanine + ATP = (R)-pantothenate + AMP + diphosphate + H(+) [RHEA:10912]
